# Chagas disease - Eumetopias jubatus (Steller sea lion)
KEGG pathway eju05142
Organism: Eumetopias jubatus (Steller sea lion) (Eukaryotes > Animals > Mammals > Carnivora)
Genes are placed on KEGG's reference pathway by orthology. The organism may not use every step.
Class: Human Diseases > Infectious disease: parasitic

## Interactions and regulation (reference wiring, genes placed by orthology)
- Key: -> activation, -| inhibition, => induced expression, =| repressed expression, --- binding, -+- dissociation, ..> indirect effect, -/- lost interaction, ... state change.
- TLR4 -> TICAM1 (indirect effect)
- TICAM1 => IFNB1; CCL5; 114213888 [CCL2] (indirect effect)
- IFNG -> IFNGR1/IFNGR2
- IFNGR1/IFNGR2 -> NOS2 (indirect effect)
- TNF -> TNFRSF1A
- TNFRSF1A -> NOS2 (indirect effect)
- the complex of TLR6 + TLR2 -> MYD88
- MYD88 -> IRAK1/IRAK4
- MYD88 -> NOS2 (indirect effect)
- IRAK1/IRAK4 -> TRAF6
- TRAF6 -> MAP2K4; IKBKG/CHUK/IKBKB (indirect effect)
- TRAF6 -> MAPK1/MAPK3; MAPK12 group (MAPK12, MAPK11, MAPK13, MAPK14) (phosphorylation, indirect effect)
- MAP2K4 -> MAPK9/MAPK8/MAPK10 (phosphorylation)
- MAPK9/MAPK8/MAPK10 -> FOS/JUN (phosphorylation)
- FOS/JUN => IFNB1; CCL5; 114213888 [CCL2]; TNF; IL12A/IL12B; IL6; CXCL8; 114213964 [CCL3]
- MAPK12 group -> FOS/JUN
- MAPK12 group -> PPP2R1A group (PPP2R1A, PPP2R1B, PPP2R2C, PPP2R2A, PPP2R2B, PPP2R2D, PPP2CB, PPP2CA) (indirect effect)
- PPP2R1A group -| IRAK1/IRAK4 (dephosphorylation)
- MAPK1/MAPK3 -> FOS/JUN
- IKBKG/CHUK/IKBKB phosphorylates NFKBIA
- NFKBIA -+- NFKB1/RELA
- NFKB1/RELA -> PPP2R1A group
- NFKB1/RELA => IL1B
- TWF2 -> MYD88
- CALR/CANX -| C1QC
- IL10 -| NOS2 (indirect effect)
- TGFB1/TGFB2/TGFB3 -| NOS2 (indirect effect)
- 114196714 [ACE]/114196729 [ACE] -| KNG1
- KNG1 -> BDKRB2
- BDKRB2 -> GNAQ group (GNAQ, GNA11, GNA14, GNA15)
- GNAQ group -> PLCB1 group (PLCB1, PLCB4, PLCB3, PLCB2) (indirect effect)
- GNAI3 group (GNAI3, GNAI1, GNAI2, GNAO1) -> PLCB1 group (indirect effect)
- GNAS/GNAL/114197962 [GNAS] -> ADCY1 (indirect effect)
- PIK3R3 group (PIK3R3, PIK3R1, PIK3R2, PIK3CB, PIK3CA, PIK3CD) -> AKT2 group (AKT2, AKT1, AKT3, 114203265 [AKT]) via Phosphatidylinositol-3,4,5-trisphosphate
- FASLG -> FAS
- FAS -> FADD
- FADD -> CASP8
- FADD --- CFLAR
- CFLAR -| CASP8
- TNFRSF1A -> FADD (indirect effect)
- the complex of TGFBR1 + TGFBR2 -> SMAD2 (phosphorylation)
- SMAD2 => SERPINE1
- FAS -> CASP8 (indirect effect)
- CASP8 -> NFKBIA (indirect effect)
- NFKB1/RELA => IL2
- CD3D group (CD3D, CD3E, CD3G, CD247) -> CASP8 (indirect effect)

## Genes
- PIK3CB (114205617): phosphatidylinositol 4,5-bisphosphate 3-kinase catalytic subunit beta isoform isoform X1 [K00922; EC 2.7.1.153]
- PIK3CA (114206954): phosphatidylinositol 4,5-bisphosphate 3-kinase catalytic subunit alpha isoform [K00922; EC 2.7.1.153]
- PIK3CD (114213130): phosphatidylinositol 4,5-bisphosphate 3-kinase catalytic subunit delta isoform isoform X1 [K00922; EC 2.7.1.153]
- 114196714: LOW QUALITY PROTEIN: angiotensin-converting enzyme-like protein Ace3 [K01283; EC 3.4.15.1]
- 114196729: angiotensin-converting enzyme isoform X1 [K01283; EC 3.4.15.1]
- FADD (114220353): FAS-associated death domain protein [K02373]
- NFKB1 (114199341): nuclear factor NF-kappa-B p105 subunit isoform X1 [K02580]
- PIK3R3 (114224308): phosphatidylinositol 3-kinase regulatory subunit gamma [K02649]
- PIK3R1 (114224631): phosphatidylinositol 3-kinase regulatory subunit alpha isoform X1 [K02649]
- PIK3R2 (114226659): phosphatidylinositol 3-kinase regulatory subunit beta [K02649]
- TNF (114222242): tumor necrosis factor [K03156]
- TNFRSF1A (114222480): tumor necrosis factor receptor superfamily member 1A [K03158]
- TRAF6 (114215395): TNF receptor-associated factor 6 [K03175; EC 2.3.2.27]
- PPP2R1A (114202397): serine/threonine-protein phosphatase 2A 65 kDa regulatory subunit A alpha isoform isoform X1 [K03456]
- PPP2R1B (114211331): serine/threonine-protein phosphatase 2A 65 kDa regulatory subunit A beta isoform isoform X1 [K03456]
- KNG1 (114207026): kininogen-1 isoform X1 [K03898]
- BDKRB2 (114210163): B2 bradykinin receptor [K03916]
- SERPINE1 (114214452): plasminogen activator inhibitor 1 [K03982]
- C1QC (114199063): complement C1q subcomponent subunit C [K03988]
- C3 (114226149): complement C3 [K03990]
- PPP2R2C (114198407): protein phosphatase 2, regulatory subunit B, gamma [K04354]
- PPP2R2A (114217424): serine/threonine-protein phosphatase 2A 55 kDa regulatory subunit B alpha isoform isoform X1 [K04354]
- PPP2R2B (114221027): serine/threonine-protein phosphatase 2A 55 kDa regulatory subunit B beta isoform isoform X1 [K04354]
- PPP2R2D (114221842): serine/threonine-protein phosphatase 2A 55 kDa regulatory subunit B delta isoform isoform X1 [K04354]
- MAPK1 (114202353): mitogen-activated protein kinase 1 [K04371; EC 2.7.11.24]
- MAPK3 (114214409): mitogen-activated protein kinase 3 [K04371; EC 2.7.11.24]
- FOS (114207358): proto-oncogene c-Fos [K04379]
- PPP2CB (114196799): serine/threonine-protein phosphatase 2A catalytic subunit beta isoform [K04382; EC 3.1.3.16]
- PPP2CA (114209514): serine/threonine-protein phosphatase 2A catalytic subunit alpha isoform [K04382; EC 3.1.3.16]
- TGFBR2 (114212271): TGF-beta receptor type-2 isoform X1 [K04388; EC 2.7.11.30]
- FASLG (114223997): tumor necrosis factor ligand superfamily member 6 [K04389]
- FAS (114210338): tumor necrosis factor receptor superfamily member 6 [K04390]
- CASP8 (114223527): caspase-8 [K04398; EC 3.4.22.61]
- MAP2K4 (114197856): dual specificity mitogen-activated protein kinase kinase 4 isoform X1 [K04430; EC 2.7.12.2]
- MAPK9 (114201201): mitogen-activated protein kinase 9 isoform X1 [K04440; EC 2.7.11.24]
- MAPK8 (114205461): mitogen-activated protein kinase 8 isoform X1 [K04440; EC 2.7.11.24]
- MAPK10 (114224898): mitogen-activated protein kinase 10 isoform X1 [K04440; EC 2.7.11.24]
- MAPK12 (114218424): mitogen-activated protein kinase 12 [K04441; EC 2.7.11.24]
- MAPK11 (114218476): mitogen-activated protein kinase 11 [K04441; EC 2.7.11.24]
- MAPK13 (114222054): mitogen-activated protein kinase 13 isoform X1 [K04441; EC 2.7.11.24]
- MAPK14 (114222247): mitogen-activated protein kinase 14 isoform X1 [K04441; EC 2.7.11.24]
- JUN (114212152): transcription factor AP-1 [K04448]
- 114203265: RAC-beta serine/threonine-protein kinase [K04456; EC 2.7.11.1]
- AKT2 (114203268): RAC-beta serine/threonine-protein kinase [K04456; EC 2.7.11.1]
- AKT1 (114206518): RAC-alpha serine/threonine-protein kinase isoform X1 [K04456; EC 2.7.11.1]
- AKT3 (114215523): RAC-gamma serine/threonine-protein kinase isoform X1 [K04456; EC 2.7.11.1]
- CHUK (114205217): inhibitor of nuclear factor kappa-B kinase subunit alpha isoform X1 [K04467; EC 2.7.11.10]
- SMAD2 (114204964): mothers against decapentaplegic homolog 2 isoform X1 [K04500]
- IL1B (114223431): interleukin-1 beta [K04519]
- GNAO1 (114203550): guanine nucleotide-binding protein G(o) subunit alpha isoform X1 [K04534]
- GNAI3 (114207900): guanine nucleotide-binding protein G(k) subunit alpha [K04630]
- GNAI1 (114222284): guanine nucleotide-binding protein G(i) subunit alpha-1 [K04630]
- GNAI2 (114225129): guanine nucleotide-binding protein G(i) subunit alpha-2 [K04630]
- GNAS (114197913): guanine nucleotide-binding protein G(s) subunit alpha isoforms XLas isoform X1 [K04632]
- 114197962: neuroendocrine secretory protein 55 [K04632]
- GNAL (114198071): guanine nucleotide-binding protein G(olf) subunit alpha isoform X1 [K04633]
- GNAQ (114198742): guanine nucleotide-binding protein G(q) subunit alpha [K04634]
- GNA11 (114226318): guanine nucleotide-binding protein subunit alpha-11 [K04635]
- GNA14 (114198743): guanine nucleotide-binding protein subunit alpha-14 [K04636]
- GNA15 (114226230): guanine nucleotide-binding protein subunit alpha-15 [K04637]
- TGFBR1 (114213480): TGF-beta receptor type-1 isoform X1 [K04674; EC 2.7.11.30]
- IFNG (114214991): interferon gamma [K04687]
- CFLAR (114223358): CASP8 and FADD-like apoptosis regulator isoform X1 [K04724]
- MYD88 (114212285): myeloid differentiation primary response protein MyD88 isoform X1 [K04729]
- IRAK1 (114201598): interleukin-1 receptor-associated kinase 1 [K04730; EC 2.7.11.1]
- IRAK4 (114224086): interleukin-1 receptor-associated kinase 4 isoform X1 [K04733; EC 2.7.11.1]
- NFKBIA (114217931): NF-kappa-B inhibitor alpha isoform X1 [K04734]
- RELA (114220346): transcription factor p65 [K04735]
- IFNGR1 (114222763): LOW QUALITY PROTEIN: interferon gamma receptor 1 [K05132]
- IFNGR2 (114218085): interferon gamma receptor 2 isoform X1 [K05133]
- IL6 (114221211): interleukin-6 isoform X1 [K05405]
- IL12A (114209150): interleukin-12 subunit alpha [K05406]
- 114213964: regakine-1-like [K05408]
- IFNB1 (114212404): interferon beta [K05415]
- IL12B (114211944): interleukin-12 subunit beta [K05425]
- IL2 (114208234): interleukin-2 [K05429]
- IL10 (114221910): interleukin-10 [K05443]
- TICAM1 (114226305): TIR domain-containing adapter molecule 1 [K05842]
- PLCB1 (114216386): 1-phosphatidylinositol 4,5-bisphosphate phosphodiesterase beta-1 [K05858; EC 3.1.4.11]
- PLCB4 (114216392): 1-phosphatidylinositol 4,5-bisphosphate phosphodiesterase beta-4 isoform X1 [K05858; EC 3.1.4.11]
- PLCB3 (114220426): 1-phosphatidylinositol 4,5-bisphosphate phosphodiesterase beta-3 [K05858; EC 3.1.4.11]
- PLCB2 (114221305): 1-phosphatidylinositol 4,5-bisphosphate phosphodiesterase beta-2 [K05858; EC 3.1.4.11]
- CD3D (114211431): T-cell surface glycoprotein CD3 delta chain [K06450]
- CD3E (114211298): T-cell surface glycoprotein CD3 epsilon chain [K06451]
- CD3G (114211373): T-cell surface glycoprotein CD3 gamma chain [K06452]
- CD247 (114215569): T-cell surface glycoprotein CD3 zeta chain isoform X1 [K06453]
- IKBKB (114224851): inhibitor of nuclear factor kappa-B kinase subunit beta isoform X1 [K07209; EC 2.7.11.10]
- IKBKG (114203804): NF-kappa-B essential modulator [K07210]
- ADCY1 (114213699): adenylate cyclase type 1 [K08041; EC 4.6.1.1]
- CALR (114197769): calreticulin [K08057]
- CANX (114200487): calnexin [K08057]
- CXCL8 (114206856): interleukin-8 [K10030]
- TLR2 (114210089): toll-like receptor 2 [K10159]
- TLR4 (114212737): toll-like receptor 4 isoform X1 [K10160]
- TWF2 (114224948): toll-like receptor 9 isoform X1 [K10161]
- TLR6 (114226556): toll-like receptor 6 [K10169]
- CCL5 (114213872): C-C motif chemokine 5 [K12499]
- NOS2 (114214012): nitric oxide synthase, inducible isoform X1 [K13241; EC 1.14.13.39]
- TGFB1 (114202548): transforming growth factor beta-1 proprotein isoform X1 [K13375]
- TGFB2 (114210508): transforming growth factor beta-2 proprotein isoform X1 [K13376]
- TGFB3 (114207516): transforming growth factor beta-3 proprotein isoform X1 [K13377]
- 114213888: C-C motif chemokine 2 [K14624]
